Tetrahydrofolate biosynthesis in Xylanimonas ulmi

Class: Cofactor biosynthesis. Proteins placed by automatic annotation (unreviewed entries).

Sub-pathway: 2-amino-4-hydroxy-6-hydroxymethyl-7,8-dihydropteridine diphosphate from 7,8-dihydroneopterin triphosphate
Step 4 of 4: 2-amino-4-hydroxy-6-hydroxymethyldihydropteridine diphosphokinase (EC 2.7.6.3); dihydroneopterin aldolase (EC 4.1.2.25). Genes: EV386_2450 (A0A4Q7M447)
  6-hydroxymethyl-7,8-dihydropterin + ATP = (7,8-dihydropterin-6-yl)methyl diphosphate + AMP + H(+) [RHEA:11412]
  7,8-dihydroneopterin = 6-hydroxymethyl-7,8-dihydropterin + glycolaldehyde [RHEA:10540]

Sub-pathway: 7,8-dihydrofolate from 2-amino-4-hydroxy-6-hydroxymethyl-7,8-dihydropteridine diphosphate and 4-aminobenzoate
Step 1 of 2: dihydropteroate synthase (EC 2.5.1.15). Genes: EV386_2451 (A0A4Q7M657)
  (7,8-dihydropterin-6-yl)methyl diphosphate + 4-aminobenzoate = 7,8-dihydropteroate + diphosphate [RHEA:19949]

Sub-pathway: 5,6,7,8-tetrahydrofolate from 7,8-dihydrofolate
Step 1 of 1: dihydrofolate reductase (EC 1.5.1.3). Genes: EV386_2334 (A0A4Q7M4Z5)
  (6S)-5,6,7,8-tetrahydrofolate + NADP(+) = 7,8-dihydrofolate + NADPH + H(+) [RHEA:15009]
